L-serine biosynthesis in Paracoccus solventivorans

Class: Amino-acid biosynthesis. Proteins placed by automatic annotation (unreviewed entries).

Sub-pathway: L-serine from 3-phospho-D-glycerate
Step 1 of 3: phosphoglycerate dehydrogenase (EC 1.1.1.95). Genes: SAMN05444389_11089 (A0A1M7J3Y3)
  (2R)-3-phosphoglycerate + NAD(+) = 3-phosphooxypyruvate + NADH + H(+) [RHEA:12641]
Step 2 of 3: phosphoserine transaminase (EC 2.6.1.52). Genes: SAMN05444389_11088 (A0A1M7J405)
  O-phospho-L-serine + 2-oxoglutarate = 3-phosphooxypyruvate + L-glutamate [RHEA:14329]
  4-(phosphooxy)-L-threonine + 2-oxoglutarate = (R)-3-hydroxy-2-oxo-4-phosphooxybutanoate + L-glutamate [RHEA:16573]
Step 3 of 3: phosphoserine phosphatase (EC 3.1.3.3). Genes: SAMN05444389_11086 (A0A1M7J3L2)
  O-phospho-L-serine + H2O = L-serine + phosphate [RHEA:21208]
  O-phospho-D-serine + H2O = D-serine + phosphate [RHEA:24873]
